# SYNJ1
Organism: Homo sapiens

Predicted complexes listed under this subunit:
- SYNJ1, SNX9 [hu.MAP2]
- SYNJ1, REPS1 [hu.MAP3]